# Monobactam biosynthesis - Mucisphaera calidilacus
KEGG pathway mcad00261
Organism: Mucisphaera calidilacus (Prokaryotes > Bacteria > Planctomycetota > Mucisphaera)
Derived from the reference map by orthology, which does not show that the pathway is active here.
Class: Metabolism > Biosynthesis of other secondary metabolites

Monobactams are beta-lactam antibiotics containing a monocyclic beta-lactam nucleus, which is structurally different from penicillin and cephalosporin core structures with another fused ring. This diagram shows biosynthesis of nocardicin A, a naturally occurring monobactam, via the pentapeptide formed by condensation of L-4-hydroxyphenylglycine (L-pHPG), L-arginine and L-serine. Other naturally occurring monobactams are also shown but the biosynthetic pathway is not yet fully characterized. Sulfazecin and other 3-aminomonobactamic acid derivatives are derived from serine or threonine, and tabtoxinine-beta-lactam is a phytotoxin. Aztreonam, a synthetic monobactam originally isolated as SQ 26,180 from Chromobacterium violaceum, is the first clinically used monobactam.

Reactions:
L-Aspartate => 4-Phospho-L-aspartate. ATP + L-Aspartate <=> ADP + 4-Phospho-L-aspartate (R00480, EC 2.7.2.4). Catalysed by aspartate kinase: yclM (Pan265_07470).
Sulfate => Adenylyl sulfate. ATP + Sulfate <=> Diphosphate + Adenylyl sulfate (R00529, EC 2.7.7.4). Catalysed by bifunctional enzyme CysN/CysC: cysNC (Pan265_05370); sulfate adenylyltransferase subunit 2: cysD (Pan265_05360).
Pyruvate + L-Aspartate 4-semialdehyde => (2S,4S)-4-Hydroxy-2,3,4,5-tetrahydrodipicolinate. L-Aspartate 4-semialdehyde + Pyruvate <=> (2S,4S)-4-Hydroxy-2,3,4,5-tetrahydrodipicolinate + H2O (R10147, EC 4.3.3.7). Catalysed by 4-hydroxy-tetrahydrodipicolinate synthase: dapA (Pan265_16570).
(2S,4S)-4-Hydroxy-2,3,4,5-tetrahydrodipicolinate => 2,3,4,5-Tetrahydrodipicolinate. 2,3,4,5-Tetrahydrodipicolinate + NAD+ + H2O <=> (2S,4S)-4-Hydroxy-2,3,4,5-tetrahydrodipicolinate + NADH + H+ (R04198, EC 1.17.1.8). Catalysed by 4-hydroxy-tetrahydrodipicolinate reductase: dapB (Pan265_16560).
(2S,4S)-4-Hydroxy-2,3,4,5-tetrahydrodipicolinate => 2,3,4,5-Tetrahydrodipicolinate. 2,3,4,5-Tetrahydrodipicolinate + NADP+ + H2O <=> (2S,4S)-4-Hydroxy-2,3,4,5-tetrahydrodipicolinate + NADPH + H+ (R04199, EC 1.17.1.8). Catalysed by 4-hydroxy-tetrahydrodipicolinate reductase: dapB.

Other genes on the map:
asd2 (Pan265_07270): Aspartate-semialdehyde dehydrogenase 2 [K00133; EC 1.2.1.11]
